Glycolysis in Seohaeicola zhoushanensis

Class: Carbohydrate degradation. Proteins placed by automatic annotation (unreviewed entries).

Sub-pathway: D-glyceraldehyde 3-phosphate and glycerone phosphate from D-glucose
Step 2 of 4: glucose-6-phosphate isomerase (EC 5.3.1.9). Genes: pgi (GCM10017056_17130, A0A8J3GX75)
  alpha-D-glucose 6-phosphate = beta-D-fructose 6-phosphate [RHEA:11816]

Sub-pathway: D-glyceraldehyde 3-phosphate from glycerone phosphate
Step 1 of 1: triose-phosphate isomerase (EC 5.3.1.1). Genes: cbbJ (GCM10017056_33890, A0A8J3H0D5)
  D-glyceraldehyde 3-phosphate = dihydroxyacetone phosphate [RHEA:18585]

Sub-pathway: pyruvate from D-glyceraldehyde 3-phosphate
Step 2 of 5: phosphoglycerate kinase (EC 2.7.2.3). Genes: pgk (GCM10017056_22540, A0A8J3GYA2)
  (2R)-3-phosphoglycerate + ATP = (2R)-3-phospho-glyceroyl phosphate + ADP [RHEA:14801]
Step 3 of 5: phosphoglycerate mutase (2,3-diphosphoglycerate-dependent) (EC 5.4.2.11); phosphoglycerate mutase (2,3-diphosphoglycerate-independent) (EC 5.4.2.12). Genes: gpmI (GCM10017056_02260, A0A8J3GTB5)
  (2R)-2-phosphoglycerate = (2R)-3-phosphoglycerate [RHEA:15901]
Step 5 of 5: pyruvate kinase (EC 2.7.1.40). Genes: pykA (GCM10017056_09880, A0A8J3GVB1)
  pyruvate + ATP = phosphoenolpyruvate + ADP + H(+) [RHEA:18157]

Not placed at a step:
Other members. Genes: GCM10017056_22560 (A0A8J3M7X5)
